AGORA2 Paludibacter jiangxiensis NM7: Pentose and glucuronate interconversions
Organism: Paludibacter jiangxiensis NM7
12 reactions and 12 genes.
Reactions are grouped by the subsystem they have in other AGORA2 strains.

1. arabinose-5-phosphate isomerase (A5PISO), EC 5.3.1.13
   D-ribulose 5-phosphate(2-) <=> D-Arabinose 5-phosphate  (cytoplasm)
   Genes: PJIAN_RS01860

2. altronate hydrolase (ALTRH), EC 4.2.1.7
   D-Altronate => 2-Dehydro-3-deoxy-D-gluconate + H2O  (cytoplasm)
   Genes: PJIAN_RS06145

3. 2-dehydro-3-deoxygluconokinase (DDGLK), EC 2.7.1.178, 2.7.1.45
   2-Dehydro-3-deoxy-D-gluconate + ATP => 2-Dehydro-3-deoxy-D-gluconate 6-phosphate + ADP + H+  (cytoplasm)
   Genes: PJIAN_RS03735 or PJIAN_RS05415

4. L-arabinose isomerase (ARAI), EC 5.3.1.4
   L-arabinose <=> L-Ribulose  (cytoplasm)
   Genes: PJIAN_RS06245

5. glucuronate isomerase (D-glucuronate) (GUI1), EC 5.3.1.12
   D-glucuronate <=> D-Fructuronate  (cytoplasm)
   Genes: PJIAN_RS05410

6. Mannonate oxidoreductase (MANAO), EC 1.1.1.57
   D-Mannonate + NAD+ <=> D-Fructuronate + H+ + NADH  (cytoplasm)
   Genes: PJIAN_RS10820

7. glucuronate isomerase (D-galacturonate) (GUI2), EC 5.3.1.12
   D-Galacturonate <=> D-Tagaturonate  (cytoplasm)
   Genes: PJIAN_RS05410

8. tagaturonate reductase (TAGURr), EC 1.1.1.58
   D-Altronate + NAD+ <=> H+ + NADH + D-Tagaturonate  (cytoplasm)
   Genes: PJIAN_RS06140

9. D-mannonate hydrolyase (MNNH), EC 4.2.1.8
   D-Mannonate => 2-Dehydro-3-deoxy-D-gluconate + H2O  (cytoplasm)
   Genes: PJIAN_RS10815

10. L-ribulose-phosphate 4-epimerase (RBP4E), EC 5.1.3.4
   L-Ribulose 5-phosphate <=> D-xylulose 5-phosphate(2-)  (cytoplasm)
   Genes: PJIAN_RS06240

11. Rhamnulokinase (RMK2), EC 2.7.1.5
   ATP + L-xylulose <=> ADP + H+ + L-Xylulose 1-phosphate  (cytoplasm)
   Genes: PJIAN_RS00240

12. xylose isomerase (XYLI1), EC 5.3.1.5
   aldehydo-D-xylose <=> D-xylulose  (cytoplasm)
   Genes: PJIAN_RS05765

Genes: PJIAN_RS01860, PJIAN_RS06145, PJIAN_RS06245, PJIAN_RS03735, PJIAN_RS05415, PJIAN_RS05410, PJIAN_RS10820, PJIAN_RS10815, PJIAN_RS06240, PJIAN_RS00240, PJIAN_RS06140, PJIAN_RS05765